Organism: Vibrio fortis. Proteins placed by automatic annotation (unreviewed entries).

Sub-pathway: L-threonine from L-aspartate
Step 1 of 5: aspartate kinase (EC 2.7.2.4). Genes: VFDL14_00565 (A0A066UQL4), VFDL14_08560 (A0A066URB9)
  L-aspartate + ATP = 4-phospho-L-aspartate + ADP [RHEA:23776]
Step 1 of 5: aspartate kinase (EC 2.7.2.4); homoserine dehydrogenase (EC 1.1.1.3). Genes: thrA (VFDL14_09400, A0A066UHH2), metL (VFDL14_12045, A0A066UR74)
  L-aspartate + ATP = 4-phospho-L-aspartate + ADP [RHEA:23776]
  L-homoserine + NAD(+) = L-aspartate 4-semialdehyde + NADH + H(+) [RHEA:15757]
  L-homoserine + NADP(+) = L-aspartate 4-semialdehyde + NADPH + H(+) [RHEA:15761]
Step 2 of 5: aspartate-semialdehyde dehydrogenase (EC 1.2.1.11). Genes: asd (VFDL14_01900, A0A066UK11), asd (VFDL14_01455, A0A066UKY5)
  L-aspartate 4-semialdehyde + phosphate + NADP(+) = 4-phospho-L-aspartate + NADPH + H(+) [RHEA:24284]
Step 4 of 5: homoserine kinase (EC 2.7.1.39). Genes: thrB (VFDL14_09405, A0A066ULW4)
  L-homoserine + ATP = O-phospho-L-homoserine + ADP + H(+) [RHEA:13985]
Step 5 of 5: threonine synthase (EC 4.2.3.1). Genes: VFDL14_09410 (A0A066URP3)
  O-phospho-L-homoserine + H2O = L-threonine + phosphate [RHEA:10840]

Pathway: L-threonine biosynthesis (amino-acid biosynthesis) in Vibrio fortis.
